L-leucine degradation I

Organism: Zea mays Tzi8
Source: MaizeGDB_E2P2_Tzi8 E2P2 pathway table (computationally predicted pathway/genome database)

Identifier: LEU-DEG2-PWY
Pathway class: L-leucine Degradation
Evidence in the reference record: computational

Summary (from the reference record of this pathway):
In plants the branched-chain amino acids, leucine, isoleucine and valine, can be broken down. The end products of the catabolic pathways, acetyl-CoA, propionyl-CoA and acetoacetate, enter the TCA cycle to generate energy. The branched-chain amino acids promote their own degradations, but only during seed germination, senescence, or under sugar starvation. It suggests the degradation pathways provide alternative carbon sources for the plant during severe conditions. In addition, the branched-chain amino acids and their derived alpha-keto acids are cytotoxic. Thus the degradation pathways may be an important detoxification mechanism to prevent their build-up. Degradation of the three branched-chain amino acids shares the same enzymes for the initial steps. All the Arabidopsis enzymes for leucine degradation have been detected in mitochondria [PMID 14764908], suggesting a mitochondrial location of the pathway. A few later step enzymes for isoleucine and valine degradation were not detected in this organelle. Rather, they were found in peroxisomes. It is possible that the degradation of isoleucine and valine spans mitochondria and peroxisomes in Arabidopsis [PMID 14764908]. In some other plants including mung bean and sunflower, isolated peroxisomes can convert labeled branched-chain amino acids to propionyl- and acetyl-CoAs. It indicates peroxisomes could be the sole location of branched-chain amino acid degradation pathways in certain species [PMID 16666252, 16667190].

Reactions in order:
1. L-leucine + 2-oxoglutarate <=> L-glutamate + 4-methyl-2-oxopentanoate (EC 2.6.1.6, 2.6.1.42; BRANCHED-CHAINAMINOTRANSFERLEU-RXN)
   no enzyme is linked to this step in the database
2. 4-methyl-2-oxopentanoate + coenzyme A + NAD+ => isovaleryl-CoA + CO2 + NADH (EC 1.2.1.25; 2KETO-4METHYL-PENTANOATE-DEHYDROG-RXN)
   no enzyme is linked to this step in the database
3. isovaleryl-CoA + an oxidized electron-transfer flavoprotein + H+ => 3-methylcrotonyl-CoA + a reduced electron-transfer flavoprotein (EC 1.3.8.4; RXN0-2301)
   enzyme: isovaleryl-CoA dehydrogenase, encoded by Zm00042ab277250, Zm00042ab371990
4. 3-methylcrotonyl-CoA + hydrogen carbonate + ATP => 3-methylglutaconyl-CoA + ADP + phosphate + H+ (EC 6.4.1.4; METHYLCROTONYL-COA-CARBOXYLASE-RXN)
   enzyme: methylcrotonoyl-CoA carboxylase, encoded by Zm00042ab032320, Zm00042ab185650, Zm00042ab348550
5. H2O + 3-methylglutaconyl-CoA => (S)-3-hydroxy-3-methylglutaryl-CoA (EC 4.2.1.18; METHYLGLUTACONYL-COA-HYDRATASE-RXN)
   enzyme: methylglutaconyl-CoA hydratase, encoded by Zm00042ab102130, Zm00042ab260120, Zm00042ab260130, Zm00042ab286340
6. (S)-3-hydroxy-3-methylglutaryl-CoA => acetoacetate + acetyl-CoA (EC 4.1.3.4; HYDROXYMETHYLGLUTARYL-COA-LYASE-RXN)
   enzyme: hydroxymethylglutaryl-CoA lyase, encoded by Zm00042ab204590, Zm00042ab348180

Genes (11): Zm00042ab277250, Zm00042ab371990, Zm00042ab032320, Zm00042ab185650, Zm00042ab348550, Zm00042ab102130, Zm00042ab260120, Zm00042ab260130, Zm00042ab286340, Zm00042ab204590, Zm00042ab348180
